Methylglyoxal degradation in Cucurbita maxima

Class: Secondary metabolite metabolism. Proteins placed by automatic annotation (unreviewed entries).

Sub-pathway: (R)-lactate from methylglyoxal
Step 1 of 2: lactoylglutathione lyase (EC 4.4.1.5). Genes: A5A8J4, LOC111465976 (A0A6J1HR58), LOC111478693 (A0A6J1IP78), LOC111490014 (A0A6J1K4J3), LOC111493845 (A0A6J1KD96), LOC111493419 (A0A6J1KDS5)
  (R)-S-lactoylglutathione = methylglyoxal + glutathione [RHEA:19069]
